L-homocysteine biosynthesis in Poseidonocella pacifica

Class: Amino-acid biosynthesis. Proteins placed by automatic annotation (unreviewed entries).

Sub-pathway: L-homocysteine from S-adenosyl-L-homocysteine
Step 1 of 1: adenosylhomocysteinase (EC 3.13.2.1). Genes: ahcY (SAMN05421688_2490, A0A1I0XTI6)
  S-adenosyl-L-homocysteine + H2O = L-homocysteine + adenosine [RHEA:21708]
